Malonyl-CoA biosynthesis in Nothocercus nigrocapillus

Class: Lipid metabolism. Proteins placed by automatic annotation (unreviewed entries).

Other members. Genes: Acacb (NOTNIG_R08781, A0A851T9B7)
